A KEGG organism pathway
Organism: Candidatus Ponderosibacter sp. Uisw_141_02 (Prokaryotes > Bacteria > Alphaproteobacteria > Ponderosibacter)
The steps and any description are KEGG's general ones. This genome's genes are matched to them by orthology.
Only part of this genome's gene assignments is listed here.

## Genes
xth (ABXT40_05565): exodeoxyribonuclease III [K01142; EC 3.1.11.2]
xth (ABXT40_11105): exodeoxyribonuclease III [K01142; EC 3.1.11.2]
ligA (ABXT40_02965): DNA ligase (NAD+) [K01972; EC 6.5.1.2]
polA (ABXT40_09280): DNA polymerase I [K02335; EC 2.7.7.7]
ung (ABXT40_09570): uracil-DNA glycosylase [K03648; EC 3.2.2.27]
recJ (ABXT40_05820): single-stranded-DNA-specific exonuclease [K07462; EC 3.1.-.-]
mutM (ABXT40_11770): formamidopyrimidine-DNA glycosylase [K10563; EC 3.2.2.23, 4.2.99.18]
nth (ABXT40_11570): endonuclease III [K10773; EC 3.2.2.-, 4.2.99.18]

Name of this pathway: Base excision repair - Candidatus Ponderosibacter sp. Uisw_141_02
KEGG pathway pond03410
Class: Genetic Information Processing > Replication and repair

Base excision repair (BER) is the predominant DNA damage repair pathway for the processing of small base lesions, derived from oxidation and alkylation damages. BER is normally defined as DNA repair initiated by lesion-specific DNA glycosylases and completed by either of the two sub-pathways: short-patch BER where only one nucleotide is replaced and long-patch BER where 2-13 nucleotides are replaced. Each sub-pathway of BER relies on the formation of protein complexes that assemble at the site of the DNA lesion and facilitate repair in a coordinated fashion. This process of complex formation appears to provide an increase in specificity and efficiency to the BER pathway, thereby facilitating the maintenance of genome integrity by preventing the accumulation of highly toxic repair intermediates.
